# DNA damage response > DNA repair polymerase activities > DNA polymerase kappa (POLK)

Organism: Lotus japonicus
Source: MapMan bin assignment (MapMan store resource 543)

Genes assigned to this bin (1):
- lotjagi2g1v0459700

Identifier: 14.2.3
Parent bin: DNA damage response > DNA repair polymerase activities
